MapMan bin: 25 > 4 > 4 > 12 > 3
Species: Solanum tuberosum
Database: MapMan bin assignment (Mercator4 v7, UniTato)
Identifier: 25.4.4.12.3
Parent bin: Nutrient uptake > iron uptake > iron homeostasis > chloroplast iron homeostasis

Genes assigned to this bin (1):
- Soltu.DM.01G046990
